One subsystem of Gut microbiome atlas model msp_0829, a genome-scale metabolic model of Lachnoclostridium sp. UBA2905 (metagenomic species pangenome msp_0829): 43 reactions.
The model file names no subsystems; reactions are grouped by the subsystem or pathway that their identifiers have in BiGG, VMH, KEGG or MetaCyc, so a group may be only a fragment of its pathway.

- ATP + 2'-Deoxy-5-hydroxymethylcytidine-5'-diphosphate ⇌ ADP + 2'-Deoxy-5-hydroxymethylcytidine-5'-triphosphate in the cytosol. rxn00107 (EC 2.7.4.6), no gene assigned.
- ATP + UDP ⇌ ADP + UTP in the cytosol. ATP:nucleoside-diphosphate phosphatransferase (EC 2.7.4.6), no gene assigned.
- UTP + Cytidine → UDP + CMP in the cytosol. UTP:cytidine 5'-phosphotransferase (EC 2.7.1.48), no gene assigned.
- ATP + NH3 + UTP ⇌ ADP + Phosphate + CTP + 2 H+ in the cytosol. UTP:ammonia ligase(ADP-forming) (EC 6.3.4.2), no gene assigned.
- ATP + CDP ⇌ ADP + CTP in the cytosol. ATP:nucleoside-diphosphate phosphatransferase (EC 2.7.4.6), no gene assigned.
- H2O + ATP + L-Glutamine + UTP → ADP + Phosphate + L-Glutamate + CTP + 2 H+ in the cytosol. UTP:ammonia ligase(ADP-forming) (EC 6.3.4.2), no gene assigned.
- UTP + Uridine → UDP + UMP in the cytosol. UTP:uridine 5'-phosphotransferase (EC 2.7.1.48), no gene assigned.
- ATP + UMP ⇌ ADP + UDP in the cytosol. ATP:nucleoside-phosphate phosphotransferase (EC 2.7.4.4, 2.7.4.14, 2.7.4.22, 2.7.4.-), no gene assigned.
- H2O + UMP → Phosphate + H+ + Uridine in the cytosol. Uridine 5'-monophosphate phosphohydrolase (EC 3.1.3.5, 3.1.3.5), no gene assigned.
- ATP + Uridine → ADP + UMP in the cytosol. ATP:uridine 5'-phosphotransferase (EC 2.7.1.48), no gene assigned.
- H+ + Orotidylic acid ⇌ CO2 + UMP in the cytosol. Orotidine-5'-phosphate carboxy-lyase (EC 4.1.1.23), no gene assigned.
- GTP + Uridine → GDP + UMP in the cytosol. GTP:uridine 5'-phosphotransferase (EC 2.7.1.48), no gene assigned.
- ITP + Uridine → IDP + UMP in the cytosol. ITP:uridine 5'-phosphotransferase (EC 2.7.1.48), no gene assigned.
- Phosphate + H+ + Uridine ⇌ Uracil + Ribose 1-phosphate in the cytosol. Uridine:orthophosphate ribosyltransferase (EC 2.4.2.2, 2.4.2.3), no gene assigned.
- Uracil + PRPP → PPi + UMP in the cytosol. UMP:pyrophosphate phosphoribosyltransferase (EC 2.4.2.9), no gene assigned.
- Phosphate + H+ + Deoxyuridine ⇌ Uracil + deoxyribose-1-phosphate in the cytosol. deoxyuridine:orthophosphate 2-deoxy-D-ribosyltransferase (EC 2.4.2.1, 2.4.2.4, 2.4.2.23, 2.4.2.2), no gene assigned.
- dGTP + Uridine → UMP + dGDP in the cytosol. dGTP:uridine 5'-phosphotransferase (EC 2.7.1.48), no gene assigned.
- Uridine + dUTP → UMP + dUDP in the cytosol. dUTP:uridine 5'-phosphotransferase (EC 2.7.1.48), no gene assigned.
- ATP + dUDP ⇌ ADP + dUTP in the cytosol. ATP:nucleoside-diphosphate phosphatransferase (EC 2.7.4.6), no gene assigned.
- H2O + dUTP → PPi + dUMP in the cytosol. dUTP nucleotidohydrolase (EC 3.6.1.19, 3.6.1.23), no gene assigned.
- H2O + dUMP → Phosphate + H+ + Deoxyuridine in the cytosol. 5'-nucleotidase (dUMP) (EC 3.1.3.5, 3.1.3.5), no gene assigned.
- ATP + Deoxyuridine → ADP + dUMP in the cytosol. ATP:deoxyuridine 5'-phosphotransferase (EC 2.7.1.21), no gene assigned.
- dUTP + Cytidine → CMP + dUDP in the cytosol. dUTP:cytidine 5'-phosphotransferase (EC 2.7.1.48), no gene assigned.
- UTP + trdrd → H2O + dUTP + trdox in the cytosol. Ribonucleotide reductase: UTP (EC 1.17.4.2), no gene assigned.
- H2O + CMP ⇌ ribose-5-phosphate + Cytosine in the cytosol. Cytidine-5'-monophosphate phosphoribo(deoxyribo)hydrolase (EC 3.2.2.10), no gene assigned.
- H2O + CMP → Phosphate + H+ + Cytidine in the cytosol. Cytidine-5'-monophosphate phosphohydrolase (EC 3.1.3.5, 3.1.3.5), no gene assigned.
- ATP + Cytidine → ADP + CMP in the cytosol. ATP:cytidine 5'-phosphotransferase (EC 2.7.1.48), no gene assigned.
- GTP + Cytidine → GDP + CMP in the cytosol. GTP:cytidine 5'-phosphotransferase (EC 2.7.1.48), no gene assigned.
- ITP + Cytidine → CMP + IDP in the cytosol. ITP:cytidine 5'-phosphotransferase (EC 2.7.1.48), no gene assigned.
- H2O + H+ + Cytidine → NH3 + Uridine in the cytosol. Cytidine aminohydrolase (EC 3.5.4.5), no gene assigned.
- dGTP + Cytidine → CMP + dGDP in the cytosol. dGTP:cytidine 5'-phosphotransferase (EC 2.7.1.48), no gene assigned.
- ATP + CMP ⇌ ADP + CDP in the cytosol. ATP:CMP phosphotransferase (EC 2.7.4.14), no gene assigned.
- H2O + 2 ATP + L-Glutamine + H2CO3 → 2 ADP + Phosphate + L-Glutamate + H+ + Carbamoylphosphate in the cytosol. Carbon-dioxide:L-glutamine amido-ligase (ADP-forming, (EC 6.3.5.5), no gene assigned.
- L-Aspartate + Carbamoylphosphate → Phosphate + 2 H+ + N-Carbamoyl-L-aspartate in the cytosol. Carbamoyl-phosphate:L-aspartate carbamoyltransferase (EC 2.1.3.2), no gene assigned.
- H2O + S-Dihydroorotate ⇌ H+ + N-Carbamoyl-L-aspartate in the cytosol. (S)-Dihydroorotate amidohydrolase (EC 3.5.2.3), no gene assigned.
- H2O + UppppU → UTP + UMP in the cytosol. P1,P4-Bis(5'-nucleosyl)-tetraphosphate nucleotidohydrolase (EC 3.6.1.17), no gene assigned.
- ATP + dTMP ⇌ ADP + dTDP in the cytosol. ATP:dTMP phosphotransferase (EC 2.7.4.12, 2.7.4.9), no gene assigned.
- H2O + H+ + Deoxycytidine → NH3 + Deoxyuridine in the cytosol. Deoxycytidine aminohydrolase (EC 3.5.4.14, 3.5.4.5), no gene assigned.
- ATP + Pseudouridine → ADP + Pseudouridine 5'-phosphate in the cytosol. ATP:pseudouridine 5'-phosphotransferase (EC 2.7.1.83), no gene assigned.
- NADP + trdrd → NADPH + H+ + trdox in the cytosol. TRDR (EC 1.6.4.5, 1.8.1.9), no gene assigned.
- O2 + S-Dihydroorotate → H2O2 + Orotate in the cytosol. (S)-Dihydroorotate:oxygen oxidoreductase (EC 1.3.3.1, 1.3.99.11), no gene assigned.
- NADH + H+ + Orotate → NAD + S-Dihydroorotate in the cytosol. (S)-Dihydroorotate:(acceptor) oxidoreductase (EC 1.3.1.14, 1.3.99.11, 1.3.3.2), no gene assigned.
- PRPP + Orotate → PPi + Orotidylic acid in the cytosol. Orotidine-5'-phosphate:pyrophosphate phosphoribosyltransferase (EC 2.4.2.10), no gene assigned.

Subsystem: Pyrimidine metabolism